Organism: Anthoceros agrestis
Source: MapMan bin assignment (PLAZA 5.0)

Genes assigned to this bin (1):
- AagrBONN_evm.TU.Sc2ySwM_362.621

MapMan bin: Phytohormone action > ethylene > biosynthesis > regulatory substrate adaptor of CUL3-BTB E3 ubiquitin ligase (ETO)
Identifier: 11.5.1.3
Parent bin: Phytohormone action > ethylene > biosynthesis
